Organism: Skermanella pratensis W17, genome GCF_008843145.1 (Alphaproteobacteria); 12 of 21 orthologous groups of one pathway present.

- TufA, Translation elongation factor EF-Tu, a GTPase (COG0050): DPR14_RS05590 (WP_158044268.1, 396 aa), DPR14_RS18490 (WP_192499022.1, 396 aa)
- Pth, Peptidyl-tRNA hydrolase (COG0193; EC 3.1.1.29): DPR14_RS04025 (WP_158044021.1, 187 aa)
  an N-acyl-L-alpha-aminoacyl-tRNA + H2O = an N-acyl-L-amino acid + a tRNA + H(+)
- PrfA, Protein chain release factor RF1 (COG0216): DPR14_RS20265 (WP_158046759.1, 353 aa)
- Efp, Translation elongation factor P (EF-P)/translation initiation factor 5A (eIF-5A) (COG0231): DPR14_RS18810 (WP_158046517.1, 188 aa)
- Tsf, Translation elongation factor EF-Ts (COG0264): DPR14_RS13830 (WP_158045672.1, 310 aa)
- InfC, Translation initiation factor IF-3 (COG0290): DPR14_RS24205 (WP_158047431.1, 192 aa)
- InfA, Translation initiation factor IF-1 (COG0361): DPR14_RS10230 (WP_037452069.1, 72 aa)
- FusA, Translation elongation factor EF-G, a GTPase (COG0480): DPR14_RS00400 (WP_158043399.1, 681 aa), DPR14_RS05585 (WP_158044267.1, 690 aa), DPR14_RS12860 (WP_158045498.1, 707 aa)
- InfB, Translation initiation factor IF-2, a GTPase (COG0532): DPR14_RS25845 (WP_246148597.1, 912 aa)
- PrfB, Protein chain release factor PrfB (COG1186): DPR14_RS00840 (WP_158043470.1, 139 aa), DPR14_RS07325 (WP_158044563.1, 374 aa)
- SelB, Selenocysteine-specific translation elongation factor SelB (COG3276): DPR14_RS00080 (WP_158043341.1, 629 aa)
- PrfC, Peptide chain release factor RF-3 (COG4108): DPR14_RS14700 (WP_158045810.1, 537 aa)
Not found in this genome: SUI1 (COG0023), SUI2 (COG1093), GCD2 (COG1184), eRF1 (COG1503), GCD7 (COG1601), TIF6 (COG1976), EFB1 (COG2092), TEF1 (COG5256), GCD11 (COG5257)

Pathway or system: Translation factors.
